EMBL GEMs Ruania albidiflava DSM 18029: Nucleotide Metabolism
Organism: Ruania albidiflava DSM 18029
3 reactions and 3 genes.
The model file names no subsystems; reactions are grouped by the subsystem or pathway that their identifiers have in BiGG, VMH, KEGG or MetaCyc, so a group may be only a fragment of its pathway.

1. Adenylate kinase (Inorganic triphosphate) (ADK2), EC 2.7.4.3
   AMP + Inorganic triphosphate ⇌ ADP + Diphosphate  (cytosol)
   Genes: WP_027286494.1

2. CTP synthase  NH3 (CTPS1), EC 6.3.4.2
   ATP + Ammonium + UTP → ADP + CTP + 2 H+ + Phosphate  (cytosol)
   Genes: WP_040652705.1

3. 5-Methylcytosine aminohydrolase (MCSNAH), EC 3.5.4.1
   H+ + H2O + 5-Methylcytosine ⇌ Ammonium + Thymine  (cytosol)
   Genes: WP_022918308.1